Pancreatic cancer - Phyllostomus discolor (pale spear-nosed bat)
KEGG pathway pdic05212
Organism: Phyllostomus discolor (pale spear-nosed bat) (Eukaryotes > Animals > Mammals > Chiroptera)
Genes are placed on KEGG's reference pathway by orthology. The organism may not use every step.
Class: Human Diseases > Cancer: specific types

Infiltrating ductal adenocarcinoma is the most common malignancy of the pancreas. When most investigators use the term 'pancreatic cancer' they are referring to pancreatic ductal adenocarcinoma (PDA). Normal duct epithelium progresses to infiltrating cancer through a series of histologically defined precursors (PanINs). The overexpression of HER-2/neu and activating point mutations in the K-ras gene occur early, inactivation of the p16 gene at an intermediate stage, and the inactivation of p53, SMAD4, and BRCA2 occur relatively late. Activated K-ras engages multiple effector pathways. Although EGF receptors are conventionally regarded as upstream activators of RAS proteins, they can also act as RAS signal transducers via RAS-induced autocrine activation of the EGFR family ligands. Moreover, PDA shows extensive genomic instability and aneuploidy. Telomere attrition and mutations in p53 and BRCA2 are likely to contribute to these phenotypes. Inactivation of the SMAD4 tumour suppressor gene leads to loss of the inhibitory influence of the transforming growth factor-beta signalling pathway.

Interactions and regulation (reference wiring, genes placed by orthology):
  KRAS activates PIK3CA group (PIK3CA, PIK3CD, PIK3CB, PIK3R3, PIK3R1, PIK3R2), BRAF/RAF1/ARAF and RALGDS.
  BRAF/RAF1/ARAF activates MAP2K1 by phosphorylation.
  MAP2K1 activates MAPK3/MAPK1 and MAPK10/MAPK8/MAPK9 by phosphorylation.
  RALGDS activates RALA/RALB/114510122 [RALA].
  RALA/RALB/114510122 [RALA] activates RALBP1 and PLD1/PLD2.
  PLD1/PLD2 activates Phosphatidate.
  RALBP1 inhibits RAC1 group (RAC1, CDC42, RAC2, RAC3, 114507316 [CDC42]).
  Phosphatidylinositol-3,4,5-trisphosphate activates PIK3CA group, ARHGEF6 and AKT1/AKT2/AKT3.
  ARHGEF6 activates RAC1/RAC2/RAC3.
  RAC1/RAC2/RAC3 activates NFKB1/RELA.
  AKT1/AKT2/AKT3 activates CHUK/IKBKB/IKBKG by phosphorylation.
  AKT1/AKT2/AKT3 inhibits BAD and CASP9 by phosphorylation.
  BAD inhibits BCL2L1.
  CHUK/IKBKB/IKBKG activates NFKB1/RELA.
  TGFA activates EGFR.
  EGFR binds ERBB2.
  EGF activates EGFR.
  The complex of ERBB2 + EGFR activates JAK1.
  The complex of ERBB2 + EGFR acts indirectly on PIK3CA group.
  PIK3CA group activates Phosphatidylinositol-3,4,5-trisphosphate.
  AKT1/AKT2/AKT3 activates BCL2L1.
  AKT1/AKT2/AKT3 acts indirectly on NFKB1/RELA.
  AKT1/AKT2/AKT3 activates MTOR by phosphorylation.
  MTOR activates RPS6KB2/RPS6KB1.
  NFKB1/RELA induces expression of VEGFA.
  JAK1 activates STAT3 and STAT1 by phosphorylation.
  STAT1 induces expression of VEGFA.
  STAT3 induces expression of VEGFA.
  CDK4/CDK6 binds CCND1.
  TP53 has lost its interaction with CDKN1A, GADD45A/GADD45B/GADD45G, BAX, BAK1, DDB2 and POLK.
  The complex of CDK4/CDK6 + CCND1 phosphorylates RB1.
  RB1 dissociates from E2F1/E2F2/E2F3.
  TGFB1/TGFB2/TGFB3 activates the complex of TGFBR1 + TGFBR2.
  The complex of TGFBR1 + TGFBR2 activates SMAD2/SMAD3 by phosphorylation.
  SMAD2/SMAD3 binds SMAD4.
  TGFBR1 binds TGFBR2.
  BRCA2 binds RAD51.

Genes:
  PIK3CA (114490993): LOW QUALITY PROTEIN: phosphatidylinositol 4,5-bisphosphate 3-kinase catalytic subunit alpha isoform [K00922; EC 2.7.1.153]
  PIK3CD (114497407): phosphatidylinositol 4,5-bisphosphate 3-kinase catalytic subunit delta isoform isoform X1 [K00922; EC 2.7.1.153]
  PIK3CB (114501452): phosphatidylinositol 4,5-bisphosphate 3-kinase catalytic subunit beta isoform isoform X1 [K00922; EC 2.7.1.153]
  PLD1 (114490843): phospholipase D1 isoform X1 [K01115; EC 3.1.4.4]
  PLD2 (114515080): phospholipase D2 isoform X1 [K01115; EC 3.1.4.4]
  CDK4 (114512697): cyclin-dependent kinase 4 [K02089; EC 2.7.11.22]
  CDK6 (114507954): cyclin-dependent kinase 6 [K02091; EC 2.7.11.22]
  BAD (114499526): bcl2-associated agonist of cell death isoform X2 [K02158]
  BAX (114510992): apoptosis regulator BAX isoform X1 [K02159]
  NFKB1 (114492465): nuclear factor NF-kappa-B p105 subunit isoform X3 [K02580]
  PIK3R3 (114496100): phosphatidylinositol 3-kinase regulatory subunit gamma isoform X1 [K02649]
  PIK3R1 (114501063): phosphatidylinositol 3-kinase regulatory subunit alpha isoform X1 [K02649]
  PIK3R2 (114502559): phosphatidylinositol 3-kinase regulatory subunit beta [K02649]
  POLK (114505934): DNA polymerase kappa isoform X1 [K03511; EC 2.7.7.7]
  EGF (114492590): pro-epidermal growth factor isoform X1 [K04357]
  EGFR (114507607): epidermal growth factor receptor [K04361; EC 2.7.10.1]
  BRAF (114507230): serine/threonine-protein kinase B-raf isoform X2 [K04365; EC 2.7.11.1]
  RAF1 (114501905): RAF proto-oncogene serine/threonine-protein kinase [K04366; EC 2.7.11.1]
  MAP2K1 (114491735): dual specificity mitogen-activated protein kinase kinase 1 isoform X1 [K04368; EC 2.7.12.2]
  MAPK3 (114496946): mitogen-activated protein kinase 3 [K04371; EC 2.7.11.24]
  MAPK1 (114510156): mitogen-activated protein kinase 1 [K04371; EC 2.7.11.24]
  TGFBR2 (114501577): TGF-beta receptor type-2 isoform X1 [K04388; EC 2.7.11.30]
  RAC1 (114509515): ras-related C3 botulinum toxin substrate 1 isoform X1 [K04392]
  CDC42 (114496144): cell division control protein 42 homolog isoform X1 [K04393]
  114507316: LOW QUALITY PROTEIN: cell division control protein 42 homolog [K04393]
  CASP9 (114497767): caspase-9 [K04399; EC 3.4.22.62]
  GADD45A (114497596): growth arrest and DNA damage-inducible protein GADD45 alpha [K04402]
  GADD45B (114504094): growth arrest and DNA damage-inducible protein GADD45 beta [K04402]
  GADD45G (114512579): growth arrest and DNA damage-inducible protein GADD45 gamma [K04402]
  MAPK10 (114492422): mitogen-activated protein kinase 10 isoform X1 [K04440; EC 2.7.11.24]
  MAPK8 (114496029): mitogen-activated protein kinase 8 [K04440; EC 2.7.11.24]
  MAPK9 (114509631): mitogen-activated protein kinase 9 isoform X2 [K04440; EC 2.7.11.24]
  TP53 (114515376): cellular tumor antigen p53 isoform X1 [K04451]
  AKT1 (114492688): RAC-alpha serine/threonine-protein kinase [K04456; EC 2.7.11.1]
  AKT2 (114510957): RAC-beta serine/threonine-protein kinase [K04456; EC 2.7.11.1]
  AKT3 (114512350): RAC-gamma serine/threonine-protein kinase [K04456; EC 2.7.11.1]
  CHUK (114496345): inhibitor of nuclear factor kappa-B kinase subunit alpha isoform X1 [K04467; EC 2.7.11.10]
  RAD51 (114491720): DNA repair protein RAD51 [K04482]
  SMAD2 (114506330): LOW QUALITY PROTEIN: mothers against decapentaplegic homolog 2 [K04500]
  SMAD4 (114506309): mothers against decapentaplegic homolog 4 isoform X1 [K04501]
  CCND1 (114500683): G1/S-specific cyclin-D1 [K04503]
  BCL2L1 (114506927): bcl-2-like protein 1 [K04570]
  TGFBR1 (114499676): TGF-beta receptor type-1 [K04674; EC 2.7.11.30]
  RPS6KB2 (114499422): ribosomal protein S6 kinase beta-2 [K04688; EC 2.7.11.1]
  RPS6KB1 (114502684): ribosomal protein S6 kinase beta-1 isoform X1 [K04688; EC 2.7.11.1]
  STAT3 (114502756): signal transducer and activator of transcription 3 isoform X1 [K04692]
  RELA (114499888): transcription factor p65 [K04735]
  ERBB2 (114502459): receptor tyrosine-protein kinase erbB-2 isoform X1 [K05083; EC 2.7.10.1]
  VEGFA (114494974): vascular endothelial growth factor A [K05448]
  ARHGEF6 (114505239): rho guanine nucleotide exchange factor 6 isoform X1 [K05729]
  RB1 (114508470): LOW QUALITY PROTEIN: retinoblastoma-associated protein [K06618]
  E2F3 (114496340): transcription factor E2F3 isoform X1 [K06620]
  CDKN1A (114494317): cyclin-dependent kinase inhibitor 1 [K06625]
  MTOR (114496034): serine/threonine-protein kinase mTOR [K07203; EC 2.7.11.1]
  IKBKB (114508493): inhibitor of nuclear factor kappa-B kinase subunit beta isoform X1 [K07209; EC 2.7.11.10]
  IKBKG (114504586): NF-kappa-B essential modulator isoform X1 [K07210]
  KRAS (114512682): GTPase KRas isoform X1 [K07827]
  RALA (114507682): Ras-related protein Ral-A [K07834]
  114510122: Ras-related protein Ral-A [K07834]
  RALB (114514369): Ras-related protein Ral-B [K07835]
  RAC2 (114513229): ras-related C3 botulinum toxin substrate 2 [K07860]
  RAC3 (114503040): ras-related C3 botulinum toxin substrate 3 isoform X1 [K07861]
  RALGDS (114504710): ral guanine nucleotide dissociation stimulator [K08732]
  RALBP1 (114506594): RalA-binding protein 1 [K08773]
  TGFA (114498679): protransforming growth factor alpha [K08774]
  BRCA2 (114513136): breast cancer 2 susceptibility protein [K08775]
  ARAF (114504860): serine/threonine-protein kinase A-Raf isoform X1 [K08845; EC 2.7.11.1]
  E2F2 (114496714): transcription factor E2F2 [K09389]
  DDB2 (114499000): DNA damage-binding protein 2 isoform X1 [K10140]
  JAK1 (114498103): tyrosine-protein kinase JAK1 [K11217; EC 2.7.10.2]
  STAT1 (114494120): signal transducer and activator of transcription 1-alpha/beta isoform X1 [K11220]
  TGFB1 (114510965): transforming growth factor beta-1 proprotein [K13375]
  TGFB2 (114512425): transforming growth factor beta-2 proprotein isoform X1 [K13376]
  TGFB3 (114492736): transforming growth factor beta-3 proprotein [K13377]
  BAK1 (114494928): LOW QUALITY PROTEIN: bcl-2 homologous antagonist/killer [K14021]
  E2F1 (114506109): transcription factor E2F1 [K17454]
  SMAD3 (114491384): mothers against decapentaplegic homolog 3 [K23605]
